4 hydroxyphenylacetate catabolism in Hyphomonas adhaerens MHS 3
Subsystem of EMBL GEMs Hyphomonas adhaerens MHS 3, a genome-scale metabolic model of Hyphomonas adhaerens MHS 3. It holds 7 reactions and 4 genes.
The model file names no subsystems; reactions are grouped by the subsystem or pathway that their identifiers have in BiGG, VMH, KEGG or MetaCyc, so a group may be only a fragment of its pathway.

- H+ + NADH + O2 + 4-Hydroxyphenylacetate → H2O + NAD+ + 3-4-Dihydroxyphenylacetate in the cytosol. 4 hydroxyphenylacetate 3 monooxygenase nadh (EC 1.14.14.9), encoded by WP_051596103.1.
- O2 + 3-4-Dihydroxyphenylacetate → H+ + 2-Hydroxy-5-carboxymethylmuconate-Semialdehyde in the cytosol. 3 4 dihydroxyphenylacetate 2 3 dioxygenase (EC 1.13.11.15), no gene assigned.
- H2O + NAD+ + 2-Hydroxy-5-carboxymethylmuconate-Semialdehyde → 2 H+ + NADH + 5-Carboxymethyl-2-hydroxymuconate in the cytosol. 4 carboxy 2 hydroxymuconate 6 semialdehyde dehydrogenase (EC 1.2.1.60), no gene assigned.
- 5-Carboxymethyl-2-hydroxymuconate → 5-Carboxy-2-oxohept-3-enedioate in the cytosol. 5 carboxymethyl 2 hydroxymuconate delta isomerase (EC 5.3.3.10), no gene assigned.
- H+ + 5-Carboxy-2-oxohept-3-enedioate → CO2 + 2-Hydroxyhepta-2-4-dienedioate in the cytosol. 5 carboxy 2 oxohept 3 enedioate decarboxylation, encoded by WP_035572070.1 or WP_035573473.1 or WP_035573977.1.
- H2O + 2-Hydroxyhepta-2-4-dienedioate → 4-Hydroxy-2-ketopimelate in the cytosol. 2hh24dd hydratase, no gene assigned.
- 4-Hydroxy-2-ketopimelate → Pyruvate + Succinic semialdehyde in the cytosol. 4h2kpi Lyase (EC 4.1.2.52), no gene assigned.